# Pantothenate and CoA biosynthesis - Dipodomys spectabilis (banner-tailed kangaroo rat)
KEGG pathway dsp00770
Organism: Dipodomys spectabilis (banner-tailed kangaroo rat) (Eukaryotes > Animals > Mammals > Rodents)
Derived from the reference map by orthology, which does not show that the pathway is active here.
Class: Metabolism > Metabolism of cofactors and vitamins

## Coenzyme A biosynthesis, pantothenate => CoA (module M00120, complete in this genome)
(1) Pantothenate => D-4'-Phosphopantothenate. ATP + Pantothenate <=> ADP + D-4'-Phosphopantothenate (R03018, EC 2.7.1.33). Catalysed by type II pantothenate kinase: Pank3 (122099677), 122112059, Pank1 (122115730), Pank2 (122120183).
(2) D-4'-Phosphopantothenate => (R)-4'-Phosphopantothenoyl-L-cysteine. ATP + D-4'-Phosphopantothenate + L-Cysteine <=> AMP + Diphosphate + (R)-4'-Phosphopantothenoyl-L-cysteine (R04230, EC 6.3.2.51). Catalysed by phosphopantothenate---cysteine ligase (ATP): Ppcs (122108961).
(3) (R)-4'-Phosphopantothenoyl-L-cysteine => Pantetheine 4'-phosphate. (R)-4'-Phosphopantothenoyl-L-cysteine <=> Pantetheine 4'-phosphate + CO2 (R03269, EC 4.1.1.36). Catalysed by phosphopantothenoylcysteine decarboxylase: Ppcdc (122098432).
(4) Pantetheine 4'-phosphate <=> Dephospho-CoA. ATP + Pantetheine 4'-phosphate <=> Diphosphate + Dephospho-CoA (R03035, EC 2.7.7.3). Catalysed by phosphopantetheine adenylyltransferase / dephospho-CoA kinase: Coasy (122103399).
(5) Dephospho-CoA => CoA. ATP + Dephospho-CoA <=> ADP + CoA (R00130, EC 2.7.1.24). Catalysed by phosphopantetheine adenylyltransferase / dephospho-CoA kinase: Coasy.

## Pyrimidine degradation, uracil => beta-alanine, thymine => 3-aminoisobutanoate (module M00046, complete in this genome)
(1) Uracil <=> 5,6-Dihydrouracil. 5,6-Dihydrouracil + NADP+ <=> Uracil + NADPH + H+ (R00978, EC 1.3.1.2). Catalysed by dihydropyrimidine dehydrogenase (NADP+): Dpyd (122106473).
(2) 5,6-Dihydrouracil => 3-Ureidopropionate. 5,6-Dihydrouracil + H2O <=> 3-Ureidopropionate (R02269, EC 3.5.2.2). Catalysed by dihydropyrimidinase: Dpys (122102462).
(3) 3-Ureidopropionate => beta-Alanine. 3-Ureidopropionate + H2O <=> beta-Alanine + CO2 + Ammonia (R00905, EC 3.5.1.6). Catalysed by beta-ureidopropionase: Upb1 (122095934).
(4) New starting compound: Thymine => (R)-5,6-Dihydrothymine. (R)-5,6-Dihydrothymine + NADP+ <=> Thymine + NADPH + H+ (R01415, EC 1.3.1.2). Catalysed by dihydropyrimidine dehydrogenase (NADP+): Dpyd.
(5) (R)-5,6-Dihydrothymine => (R)-3-Ureidoisobutyrate. (R)-5,6-Dihydrothymine + H2O <=> (R)-3-Ureidoisobutyrate (R03055, EC 3.5.2.2). Catalysed by dihydropyrimidinase: Dpys.
(6) (R)-3-Ureidoisobutyrate => (R)-3-Amino-2-methylpropanoate. (R)-3-Ureidoisobutyrate + H2O <=> (R)-3-Amino-2-methylpropanoate + CO2 + Ammonia (R04666, EC 3.5.1.6). Catalysed by beta-ureidopropionase: Upb1.

## Further reactions
  L-Valine <=> 3-Methyl-2-oxobutanoic acid. L-Valine + 2-Oxoglutarate <=> 3-Methyl-2-oxobutanoic acid + L-Glutamate (R01214, EC 2.6.1.42). Catalysed by branched-chain amino acid aminotransferase: Bcat1 (122098840), Bcat2 (122125873).
  L-Aspartate => beta-Alanine. L-Aspartate <=> beta-Alanine + CO2 (R00489, EC 4.1.1.11). Catalysed by sulfinoalanine decarboxylase / aspartate 1-decarboxylase: Gadl1 (122096092), Csad (122124219).
  3-Aminopropanal => beta-Alanine. 3-Aminopropanal + NAD+ + H2O <=> beta-Alanine + NADH + H+ (R00904, EC 1.2.1.3). Catalysed by aldehyde dehydrogenase (NAD+): Aldh2 (122098512), Aldh3a2 (122103182), Aldh1b1 (122122606).
  Pantetheine 4'-phosphate <=> Dephospho-CoA. Dephospho-CoA + H2O <=> Pantetheine 4'-phosphate + AMP (R03036, EC 3.6.1.9). Catalysed by ectonucleotide pyrophosphatase/phosphodiesterase family member 1/3: Enpp1 (122099531), Enpp3 (122109384).
  CoA + Apo-[acyl-carrier protein] => Acyl-carrier protein + Adenosine 3',5'-bisphosphate. CoA + Apo-[acyl-carrier protein] <=> Adenosine 3',5'-bisphosphate + Acyl-carrier protein (R01625, EC 2.7.8.-). Catalysed by 4'-phosphopantetheinyl transferase: Aasdhppt (122104174).
  Pantetheine => Pantetheine 4'-phosphate. ATP + Pantetheine <=> ADP + Pantetheine 4'-phosphate (R02971, EC 2.7.1.33). Catalysed by type II pantothenate kinase: Pank3, 122112059, Pank1, Pank2.
  Pantetheine => Pantothenate. Pantetheine + H2O <=> Pantothenate + Cysteamine (R02973, EC 3.5.1.92). Catalysed by pantetheine hydrolase: 122116881, 122117054.
  N-((R)-Pantothenoyl)-L-cysteine => (R)-4'-Phosphopantothenoyl-L-cysteine. ATP + N-((R)-Pantothenoyl)-L-cysteine <=> ADP + (R)-4'-Phosphopantothenoyl-L-cysteine (R04391, EC 2.7.1.33). Catalysed by type II pantothenate kinase: Pank3, 122112059, Pank1, Pank2.

## Modules complete in this genome
  Pyrimidine degradation, uracil => beta-alanine, thymine => 3-aminoisobutanoate (M00046)
  Coenzyme A biosynthesis, pantothenate => CoA (M00120)
